# Thiamine metabolism - Butyricicoccus porcorum
KEGG pathway bpoc00730
Organism: Butyricicoccus porcorum (Prokaryotes > Bacteria > Clostridia > Butyricicoccus)
Derived from the reference map by orthology, which does not show that the pathway is active here.
Class: Metabolism > Metabolism of cofactors and vitamins

Reactions:
L-Tyrosine => Iminoglycine. L-Tyrosine + S-Adenosyl-L-methionine + Reduced acceptor <=> Iminoglycine + 4-Cresol + 5'-Deoxyadenosine + L-Methionine + Acceptor (R10246, EC 4.1.99.19). Catalysed by 2-iminoacetate synthase: hydG (ACLM7Z_00320).
1-Deoxy-D-xylulose 5-phosphate + Iminoglycine + Thiocarboxy-[sulfur-carrier protein] => 2-[(2R,5Z)-2-Carboxy-4-methylthiazol-5(2H)-ylidene]ethyl phosphate. 1-Deoxy-D-xylulose 5-phosphate + Iminoglycine + Thiocarboxy-[sulfur-carrier protein] <=> 2-[(2R,5Z)-2-Carboxy-4-methylthiazol-5(2H)-ylidene]ethyl phosphate + Sulfur-carrier protein + 2 H2O (R10247, EC 2.8.1.10). Catalysed by thiazole synthase: ACLM7Z_00710.
